RNA polymerase in Desulfolutivibrio sulfoxidireducens DSM 107105

Genome GCF_013376475.1 (Thermodesulfobacteriota); 8 of 16 orthologous groups present.

- RpoA, DNA-directed RNA polymerase, alpha subunit/40 kD subunit (COG0202): GD604_RS05540 (WP_176630497.1, 347 aa)
- RpoB, DNA-directed RNA polymerase, beta subunit/140 kD subunit (COG0085): GD604_RS07655 (WP_176631373.1, 1363 aa)
- RpoC, DNA-directed RNA polymerase, beta' subunit/160 kD subunit (COG0086): GD604_RS07660 (WP_176631372.1, 1385 aa)
- RpoD, DNA-directed RNA polymerase, sigma subunit (sigma70/sigma32) (COG0568): GD604_RS09515 (WP_176631019.1, 588 aa), GD604_RS12775 (WP_176631815.1, 336 aa)
- RpoE, DNA-directed RNA polymerase specialized sigma subunit, sigma24 family (COG1595): GD604_RS16645 (WP_176638148.1, 460 aa), GD604_RS18105 (WP_176632786.1, 195 aa)
- RpoN, DNA-directed RNA polymerase specialized sigma subunit, sigma54 homolog (COG1508): GD604_RS09080 (WP_176631096.1, 477 aa)
- RpoZ, DNA-directed RNA polymerase, subunit K/omega (COG1758): GD604_RS08735 (WP_176631163.1, 72 aa)
- FliA, DNA-directed RNA polymerase specialized sigma subunit (COG1191): GD604_RS08160 (WP_176631277.1, 264 aa)
Not found in this genome: RpoE (COG3343), RpoEps (COG5503), RpoF (COG1460), RPB5 (COG2012), RPB7 (COG1095), RPB9 (COG1594), RPB11 (COG1761), RPC10 (COG1996)
